A KEGG organism pathway
Organism: Clostridium tagluense (Prokaryotes > Bacteria > Clostridia > Clostridium)
Genes are placed on KEGG's reference pathway by orthology. The organism may not use every step.

Genes
LL095_02185: flagellin [K02406]
LL095_04795: OmpA family protein [K02557]
LL095_04800: flagellar motor protein [K02556]
LL095_13050: amino acid ABC transporter substrate-binding protein [K02424]
flgG (LL095_14970): flagellar basal body rod protein FlgG [K02392]
flgG (LL095_14975): flagellar basal body rod protein FlgG [K02391]
LL095_14985: FliA/WhiG family RNA polymerase sigma factor [K02405]
flhA (LL095_15005): flagellar biosynthesis protein FlhA [K02400]
LL095_15010: fused FliR family export protein/FlhB family type III secretion system protein [K13820]
fliQ (LL095_15015): flagellar biosynthesis protein FliQ [K02420]
LL095_15020: flagellar type III secretion system pore protein FliP [K02419]
fliO (LL095_15025): flagellar biosynthetic protein FliO [K02418]
LL095_15030: flagellar basal body-associated FliL family protein [K02415]
LL095_15035: OmpA family protein [K02557]
LL095_15040: motility protein A [K02556]
LL095_15050: flagellar hook-basal body complex protein [K02390]
LL095_15060: flagellar basal-body rod modification protein FlgD [K02389]
LL095_15065: flagellar hook-length control protein FliK [K02414]
fliJ (LL095_15070): flagellar export protein FliJ [K02413]
fliI (LL095_15075): flagellar protein export ATPase FliI [K02412; EC 7.4.2.8]
LL095_15080: flagellar assembly protein FliH [K02411]
fliG (LL095_15085): flagellar motor switch protein FliG [K02410]
fliF (LL095_15090): flagellar M-ring protein FliF [K02409]
fliE (LL095_15095): flagellar hook-basal body complex protein FliE [K02408]
flgC (LL095_15100): flagellar basal body rod protein FlgC [K02388]
flgB (LL095_15105): flagellar basal body rod protein FlgB [K02387]
LL095_15110: flagellin [K02406]
LL095_15185: flagellin [K02406]
LL095_15190: flagellar protein FliT [K02423]
fliD (LL095_15195): flagellar filament capping protein FliD [K02407]
fliS (LL095_15200): flagellar export chaperone FliS [K02422]
flgL (LL095_15225): flagellar hook-associated protein FlgL [K02397]
flgK (LL095_15230): flagellar hook-associated protein FlgK [K02396]
LL095_15240: flagellar biosynthesis anti-sigma factor FlgM [K02398]
fliY (LL095_15245): flagellar motor switch phosphatase FliY [K02417]
fliM (LL095_15250): flagellar motor switch protein FliM [K02416]
rpoD (LL095_15475): RNA polymerase sigma factor RpoD [K03086]
LL095_16770: chemotaxis protein MotB [K02557]
LL095_16775: motility protein A [K02556]
LL095_19035: RNA polymerase factor sigma-54 [K03092]

Name of this pathway: Flagellar assembly - Clostridium tagluense
KEGG pathway ctag02040
Class: Cellular Processes > Cell motility

Related pathways
Bacterial chemotaxis; Bacterial secretion system
